S-adenosyl-L-methionine biosynthesis in endosymbiont of Bathymodiolus septemdierum str. Myojin knoll

Class: Amino-acid biosynthesis. Proteins placed by automatic annotation (unreviewed entries).

Sub-pathway: S-adenosyl-L-methionine from L-methionine
Step 1 of 1: methionine adenosyltransferase (EC 2.5.1.6). Genes: metK (BSEPE_1086, A0A0P0USD3)
  L-methionine + ATP + H2O = S-adenosyl-L-methionine + phosphate + diphosphate [RHEA:21080]
